Lipopolysaccharide biosynthesis in Acinetobacter lanii

Class: Bacterial outer membrane biogenesis. Proteins placed by automatic annotation (unreviewed entries).

Member: 3-deoxy-8-phosphooctulonate synthase (EC 2.5.1.55). Genes: kdsA (G8D99_06830, A0A6G8S3Q9)
  D-arabinose 5-phosphate + phosphoenolpyruvate + H2O = 3-deoxy-alpha-D-manno-2-octulosonate-8-phosphate + phosphate [RHEA:14053]
Member: Kdo2-lipid IVA acyltransferase (EC 2.3.1.241). Genes: lpxL (G8D99_13220, A0A6G8S6T0)
  an alpha-Kdo-(2->4)-alpha-Kdo-(2->6)-lipid IVA + a fatty acyl-[ACP] = an alpha-Kdo-(2->4)-alpha-Kdo-(2->6)-(acyl)-lipid IVA + holo-[ACP] [RHEA:69396]
